Folate Metabolism in Mycoplasma capricolum subsp capricolum ATCC 27343
Subsystem of EMBL GEMs Mycoplasma capricolum subsp capricolum ATCC 27343, a genome-scale metabolic model of Mycoplasma capricolum subsp capricolum ATCC 27343. It holds 5 reactions and 1 gene.
The model file names no subsystems; reactions are grouped by the subsystem or pathway that their identifiers have in BiGG, VMH, KEGG or MetaCyc, so a group may be only a fragment of its pathway.

1. Dihydrofolate reductase (DHFOR2)
   7,8-Dihydrofolate + NADP+ ⇌ NADPH + Folate  (cytosol)

2. Formate-tetrahydrofolate ligase (FTHFLi), EC 6.3.4.3
   ATP + Formate + 5,6,7,8-Tetrahydrofolate → 10-Formyltetrahydrofolate + ADP + Phosphate  (cytosol)
   Genes: WP_011387550.1

3. Methenyltetrahydrofolate cyclohydrolase (MTHFC), EC 3.5.4.9
   H2O + 5,10-Methenyltetrahydrofolate ⇌ 10-Formyltetrahydrofolate + H+  (cytosol)
   Genes: WP_011387550.1

4. Methylenetetrahydrofolate dehydrogenase (NADP) (MTHFD), EC 1.5.1.5
   5,10-Methylenetetrahydrofolate + NADP+ ⇌ 5,10-Methenyltetrahydrofolate + NADPH  (cytosol)
   Genes: WP_011387550.1

5. Methylenetetrahydrofolate dehydrogenase  NAD (MTHFD2i), EC 1.5.1.15
   5,10-Methylenetetrahydrofolate + NAD+ → 5,10-Methenyltetrahydrofolate + NADH  (cytosol)
   Genes: WP_011387550.1